Organism: Luteimonas gilva. Proteins placed by automatic annotation (unreviewed entries).

Sub-pathway: glycolate from 2-phosphoglycolate
Step 1 of 1: phosphoglycolate phosphatase (EC 3.1.3.18). Genes: FCE95_01405 (A0A4U5JU17)
  2-phosphoglycolate + H2O = glycolate + phosphate [RHEA:14369]

Pathway: glycolate biosynthesis (organic acid metabolism) in Luteimonas gilva.
